Organism: Triticum turgidum
Source: MapMan bin assignment (PLAZA 5.0)

Genes assigned to this bin (7):
TRITD1Bv1G182780, TRITD2Av1G132440, TRITD2Bv1G123540, TRITD3Av1G240310, TRITD3Bv1G230580, TRITD7Av1G068900, TRITD7Bv1G044490

MapMan bin: Protein biosynthesis > aminoacyl-tRNA synthetase activities > proline-tRNA ligase
Identifier: 17.2.17
Parent bin: Protein biosynthesis > aminoacyl-tRNA synthetase activities
